Organism: Xylanimonas oleitrophica. Proteins placed by automatic annotation (unreviewed entries).

Other members. Genes: DNL40_14255 (A0A2W5WML4)

Pathway: mycobactin biosynthesis (siderophore biosynthesis) in Xylanimonas oleitrophica.
